Cell cycle > interphase > DNA replication > preinitiation > origin recognition complex > ORC2 component
Ostreococcus lucimarinus, MapMan bin assignment (Mercator4 X4, Ensembl Plants 39)

Identifier: 13.2.2.1.1.2
Parent bin: Cell cycle > interphase > DNA replication > preinitiation > origin recognition complex

Genes assigned to this bin (1):
- OSTLU_4487 (hypothetical protein)
